# RNA processing > RNA splicing > U6-associated LSm accessory ribonucleoprotein complex

Organism: Chondrus crispus
Source: MapMan bin assignment (Mercator4 X4, Ensembl Plants 39)

RNA processing > RNA splicing > U6-associated LSm accessory ribonucleoprotein complex > LSm1 component (1):
CHC_T00003928001

RNA processing > RNA splicing > U6-associated LSm accessory ribonucleoprotein complex > LSm2 component (1):
- CHC_T00005899001 (hypothetical protein)

RNA processing > RNA splicing > U6-associated LSm accessory ribonucleoprotein complex > LSm3 component (1):
- CHC_T00010042001 (Sm-like protein, LSm3)

RNA processing > RNA splicing > U6-associated LSm accessory ribonucleoprotein complex > LSm4 component (2):
- CHC_T00010125001 (Sm Like Protein)
- CHC_T00010292001 (LSm protein, LSm4)

RNA processing > RNA splicing > U6-associated LSm accessory ribonucleoprotein complex > LSm6 component (1):
CHC_T00010084001

RNA processing > RNA splicing > U6-associated LSm accessory ribonucleoprotein complex > LSm7 component (1):
- CHC_T00010095001 (Sm-like protein, LSm7)

Identifier: 16.4.3
Parent bin: RNA processing > RNA splicing
Child terms with annotated genes: RNA processing > RNA splicing > U6-associated LSm accessory ribonucleoprotein complex > LSm1 component (1); RNA processing > RNA splicing > U6-associated LSm accessory ribonucleoprotein complex > LSm2 component (1); RNA processing > RNA splicing > U6-associated LSm accessory ribonucleoprotein complex > LSm3 component (1); RNA processing > RNA splicing > U6-associated LSm accessory ribonucleoprotein complex > LSm4 component (2); RNA processing > RNA splicing > U6-associated LSm accessory ribonucleoprotein complex > LSm6 component (1); RNA processing > RNA splicing > U6-associated LSm accessory ribonucleoprotein complex > LSm7 component (1)
